Clusters of the STRING functional association network
Organism: Staphylococcus lugdunensis

FatB domain, and FecCD transport family: ARJ30384.1, ARJ30385.1, ARJ30386.1, ARJ30387.1, ARJ30388.1, ARJ30389.1, ARJ30390.1, ARJ30391.1
Protein folding, and Serine protease: ARJ29094.1, groS, groL, clpX, hrcA, grpE, dnaK, dnaJ, clpB, clpP
Mixed, incl. NEAT domain, and Iron import into cell: ARJ28476.1, ARJ28477.1, ARJ28478.1, ARJ28479.1, ARJ28480.1, ARJ28481.1, ARJ28482.1, ARJ28483.1, ARJ28484.1, ARJ30683.1
Iron import into cell, and Sortase family: ARJ28479.1, ARJ28480.1, ARJ28481.1, ARJ28482.1, ARJ28483.1
Stress response: hrcA, grpE, dnaK, dnaJ, clpB
Mixed, incl. Serine aminopeptidase, S33, and MerR-type HTH domain: ARJ28864.1, ARJ29750.1, ARJ30499.1, ARJ30500.1, ARJ30501.1, ARJ30502.1, ARJ30503.1, ARJ30504.1, ARJ30505.1, ARJ30506.1, ARJ30507.1, ARJ30882.1, argS, ARJ30509.1, ARJ30513.1, ARJ30514.1, ARJ30515.1
Mixed, incl. Serine aminopeptidase, S33, and tRNA synthetases class I (C) catalytic domain: ARJ30499.1, ARJ30500.1, ARJ30501.1, ARJ30502.1, ARJ30503.1, ARJ30504.1, ARJ30505.1, argS, ARJ30509.1, ARJ30513.1, ARJ30514.1, ARJ30515.1
Mixed, incl. Serine aminopeptidase, S33, and Heme transport: ARJ30501.1, ARJ30502.1, ARJ30503.1, ARJ30504.1, ARJ30505.1
Mixed, incl. tRNA synthetases class I (C) catalytic domain, and Purine nucleoside triphosphate catabolic process: argS, ARJ30509.1, ARJ30513.1, ARJ30514.1, ARJ30515.1
MerR-type HTH domain, and NAD(P)H-binding: ARJ28864.1, ARJ29750.1, ARJ30506.1, ARJ30507.1, ARJ30882.1
Mixed, incl. TAT protein transport complex, and Negative regulation of sporulation: ARJ28488.1, ARJ28489.1, ARJ28490.1, ARJ28491.1, tatC, tatA, ARJ29024.1, ARJ29025.1, ARJ29301.1, ARJ29302.1, rex, ARJ29493.1, ARJ29494.1
Mixed, incl. TAT protein transport complex, and Negative regulation of sporulation: ARJ28488.1, ARJ28489.1, ARJ28490.1, ARJ28491.1, tatC, tatA, ARJ29024.1, ARJ29025.1
Acetoin catabolic process, and CoA-binding: ARJ29301.1, ARJ29302.1, rex, ARJ29493.1, ARJ29494.1
Mixed, incl. NlpA lipoprotein, and NIL domain: ARJ28752.1, ARJ28753.1, ARJ28754.1, ARJ30302.1, ARJ30303.1, metN, ARJ30305.1, ARJ30306.1, ARJ30308.1, ARJ30309.1, ARJ30699.1, ARJ30700.1, metN-2
NlpA lipoprotein, and NIL domain: ARJ28754.1, ARJ30302.1, ARJ30303.1, metN, ARJ30699.1, ARJ30700.1, metN-2
Mixed, incl. DNA-binding HTH domain, TetR-type, and Protein maturation: ARJ28522.1, ARJ28534.1, ARJ28535.1, ARJ28536.1, ARJ28546.1, ARJ28558.1, ARJ28643.1, psuG, ARJ28645.1, ARJ28646.1, ARJ28647.1, ARJ28777.1, ARJ28778.1, ARJ28779.1, ARJ28780.1, ARJ28781.1, ARJ28797.1, ARJ28798.1, ARJ28799.1, ARJ28800.1, ARJ28801.1, ARJ28807.1, ARJ28972.1, ARJ28973.1, ARJ28974.1, ARJ28975.1, ARJ28976.1, ARJ28977.1, ARJ28991.1, ARJ28992.1, ARJ29005.1, ARJ29012.1, ARJ29013.1, ARJ29014.1, ARJ29015.1, ARJ29016.1, ARJ29017.1, ARJ29040.1, ARJ29558.1, ARJ29762.1, ARJ30003.1, ARJ30337.1, ARJ30437.1, ARJ30438.1, ARJ30439.1, ARJ30440.1, ARJ30580.1, ARJ30581.1, ARJ30582.1, ung, ARJ30584.1, ARJ30681.1, ARJ30682.1, ARJ30769.1, ARJ30776.1, ARJ30842.1
Mixed, incl. DNA-binding HTH domain, TetR-type, and Protein-disulfide reductase activity: ARJ28522.1, ARJ28534.1, ARJ28535.1, ARJ28536.1, ARJ28546.1, ARJ28558.1, ARJ28777.1, ARJ28778.1, ARJ28779.1, ARJ28780.1, ARJ28781.1, ARJ28797.1, ARJ28798.1, ARJ28799.1, ARJ28800.1, ARJ28801.1, ARJ28807.1, ARJ28972.1, ARJ28973.1, ARJ28974.1, ARJ28975.1, ARJ28976.1, ARJ28977.1, ARJ28991.1, ARJ28992.1, ARJ29012.1, ARJ29013.1, ARJ29014.1, ARJ29015.1, ARJ29016.1, ARJ29017.1, ARJ29040.1, ARJ29558.1, ARJ29762.1, ARJ30003.1, ARJ30337.1, ARJ30580.1, ARJ30581.1, ARJ30582.1, ung, ARJ30584.1, ARJ30776.1, ARJ30842.1
Mixed, incl. DNA-binding HTH domain, TetR-type, and Protein-disulfide reductase activity: ARJ28546.1, ARJ28558.1, ARJ28777.1, ARJ28778.1, ARJ28779.1, ARJ28780.1, ARJ28781.1, ARJ28797.1, ARJ28798.1, ARJ28799.1, ARJ28800.1, ARJ28801.1, ARJ28807.1, ARJ28972.1, ARJ28973.1, ARJ28974.1, ARJ28975.1, ARJ28976.1, ARJ28977.1, ARJ28991.1, ARJ29012.1, ARJ29013.1, ARJ29014.1, ARJ29015.1, ARJ29016.1, ARJ29017.1, ARJ29040.1, ARJ29558.1, ARJ30776.1, ARJ30842.1
Mixed, incl. DNA-binding HTH domain, TetR-type, and Protein-disulfide reductase activity: ARJ28546.1, ARJ28558.1, ARJ28777.1, ARJ28778.1, ARJ28779.1, ARJ28780.1, ARJ28781.1, ARJ28807.1, ARJ28972.1, ARJ28973.1, ARJ28974.1, ARJ28975.1, ARJ28976.1, ARJ28977.1, ARJ28991.1, ARJ29012.1, ARJ29013.1, ARJ29014.1, ARJ29015.1, ARJ29016.1, ARJ29017.1, ARJ29040.1, ARJ30776.1, ARJ30842.1
Mixed, incl. Transcriptional regulator TetR, C-terminal, Firmicutes type, and Protein-disulfide reductase activity: ARJ28546.1, ARJ28558.1, ARJ28777.1, ARJ28778.1, ARJ28779.1, ARJ28780.1, ARJ28781.1, ARJ28807.1, ARJ28972.1, ARJ28973.1, ARJ28974.1, ARJ28975.1, ARJ28976.1, ARJ28977.1, ARJ28991.1, ARJ29040.1, ARJ30776.1, ARJ30842.1
Transcriptional regulator TetR, C-terminal, Firmicutes type, and Drug resistance transporter EmrB-like: ARJ28546.1, ARJ28558.1, ARJ28777.1, ARJ28778.1, ARJ28779.1, ARJ28780.1, ARJ28781.1, ARJ28807.1, ARJ28991.1, ARJ29040.1, ARJ30776.1
Transcriptional regulator TetR, C-terminal, Firmicutes type: ARJ28546.1, ARJ28558.1, ARJ28807.1, ARJ28991.1, ARJ29040.1
DNA-binding HTH domain, TetR-type, and Drug resistance transporter EmrB-like: ARJ28777.1, ARJ28778.1, ARJ28779.1, ARJ28780.1, ARJ28781.1
Mixed, incl. Multi antimicrobial extrusion protein, and CorA, cytoplasmic domain: ARJ28972.1, ARJ28973.1, ARJ28974.1, ARJ28975.1, ARJ28976.1
Mixed, incl. HI0933-like protein, and Glucosamine 6-phosphate N-acetyltransferase activity: ARJ29012.1, ARJ29013.1, ARJ29014.1, ARJ29015.1, ARJ29016.1, ARJ29017.1
Mixed, incl. MMPL family, and Cobalt ion binding: ARJ28797.1, ARJ28798.1, ARJ28799.1, ARJ28800.1, ARJ28801.1, ARJ29558.1
Elp3/MiaA/NifB-like, radical SAM core domain, and Protein alkylation: lepA, ARJ29621.1, prmA, ARJ29627.1, ARJ29628.1
Mixed, incl. Amino acid/polyamine transporter I, and DJ-1/PfpI: ARJ28522.1, ARJ28534.1, ARJ28535.1, ARJ28536.1, ARJ28992.1, ARJ29762.1, ARJ30003.1, ARJ30337.1, ARJ30580.1, ARJ30581.1, ARJ30582.1, ung, ARJ30584.1
Mixed, incl. 5-nucleotidase activity, and Branched-chain amino acid transport: ARJ28522.1, ARJ28992.1, ARJ29762.1, ARJ30003.1, ARJ30337.1
Mixed, incl. Choloylglycine hydrolase/NAAA C-terminal, and Amino acid/polyamine transporter I: ARJ30580.1, ARJ30581.1, ARJ30582.1, ung, ARJ30584.1
Mixed, incl. Peptidyl-serine acetylation, and Nucleobase catabolic process: ARJ28643.1, psuG, ARJ28645.1, ARJ28646.1, ARJ28647.1, ARJ29005.1, ARJ30437.1, ARJ30438.1, ARJ30439.1, ARJ30440.1, ARJ30681.1, ARJ30682.1, ARJ30769.1
Mixed, incl. Peptidyl-serine acetylation, and Helix-turn-helix XRE-family like proteins: ARJ29005.1, ARJ30437.1, ARJ30438.1, ARJ30439.1, ARJ30440.1, ARJ30681.1, ARJ30682.1, ARJ30769.1
Mixed, incl. Nucleobase catabolic process, and Nucleoside transport: ARJ28643.1, psuG, ARJ28645.1, ARJ28646.1, ARJ28647.1
Mixed, incl. Aldo/keto reductase family, and Protein of unknown function DUF3147: ARJ28930.1, ARJ29449.1, ARJ29450.1, ARJ29696.1, ARJ29701.1, ARJ29702.1, ARJ29703.1, xerD, ARJ30326.1, ARJ30327.1, ARJ30416.1, ARJ30417.1, ARJ30418.1, ARJ30516.1, ARJ30517.1, ARJ30518.1, ARJ30519.1, ARJ30781.1, ARJ30782.1, ARJ30783.1, ARJ30784.1
Mixed, incl. Protein of unknown function DUF3147, and Bacterial transcription activator, effector binding: ARJ28930.1, ARJ29449.1, ARJ29450.1, ARJ29696.1, ARJ30326.1, ARJ30327.1, ARJ30516.1, ARJ30517.1, ARJ30518.1, ARJ30519.1, ARJ30781.1, ARJ30782.1, ARJ30783.1, ARJ30784.1
Mixed, incl. Aldo-keto reductase, and Transcription regulator Rrf2: ARJ29449.1, ARJ29450.1, ARJ30516.1, ARJ30517.1, ARJ30518.1, ARJ30519.1
Mixed, incl. Aldo/keto reductase family, and CBS domain: ARJ29701.1, ARJ29702.1, ARJ29703.1, xerD, ARJ30416.1, ARJ30417.1, ARJ30418.1
Mixed, incl. Major facilitator superfamily, and Poly-gamma-glutamate hydrolase: B6N84_00035, ARJ28430.1, ARJ28431.1, ARJ28567.1, ARJ28653.1, ARJ28687.1, ARJ28688.1, ARJ28823.1, pgsC, ARJ28825.1, ARJ28826.1, ARJ28837.1, ARJ28891.1, ARJ28892.1, ARJ28893.1, ARJ28894.1, ARJ28895.1, ARJ28898.1, ARJ28899.1, ARJ28918.1, ARJ28931.1, ARJ28932.1, ARJ28938.1, B6N84_03005, ARJ29004.1, ARJ29039.1, ARJ29041.1, ARJ29042.1, ARJ29193.1, ARJ29194.1, ARJ29195.1, ARJ29196.1, ARJ29197.1, sepA, ARJ29199.1, ARJ29200.1, ARJ29884.1, ARJ29885.1, ARJ29888.1, ARJ29889.1, ARJ30232.1, ARJ30319.1, ARJ30320.1, ARJ30321.1, ARJ30322.1, ARJ30323.1, ARJ30324.1, ARJ30838.1, ARJ30839.1
Mixed, incl. Major facilitator superfamily, and Poly-gamma-glutamate hydrolase: ARJ28567.1, ARJ28653.1, ARJ28687.1, ARJ28688.1, ARJ28823.1, pgsC, ARJ28825.1, ARJ28826.1, ARJ28918.1, ARJ28931.1, ARJ28932.1, ARJ28938.1, B6N84_03005, ARJ29004.1, ARJ29039.1, ARJ29041.1, ARJ29042.1, ARJ29193.1, ARJ29194.1, ARJ29195.1, ARJ29196.1, ARJ29197.1, sepA, ARJ29199.1, ARJ29200.1, ARJ29884.1, ARJ29885.1, ARJ29888.1, ARJ29889.1, ARJ30232.1, ARJ30319.1, ARJ30320.1, ARJ30321.1, ARJ30322.1, ARJ30323.1, ARJ30324.1, ARJ30838.1, ARJ30839.1
Mixed, incl. Major facilitator superfamily, and Metallochaperone activity: ARJ28567.1, ARJ28653.1, ARJ28918.1, ARJ28931.1, ARJ28932.1, ARJ28938.1, B6N84_03005, ARJ29004.1, ARJ29039.1, ARJ29041.1, ARJ29042.1, ARJ29193.1, ARJ29194.1, ARJ29195.1, ARJ29196.1, ARJ29197.1, sepA, ARJ29199.1, ARJ29200.1, ARJ30838.1, ARJ30839.1
